A KEGG organism pathway
Organism: Kordia antarctica (Prokaryotes > Bacteria > Bacteroidota > Kordia)
Projected from a reference pathway through KEGG orthologs, so not all of it need apply to this organism.

Reaction sequence 1 (genes listed for only part of it):
1. L-Glutamate => N-Acetyl-L-glutamate. Reaction R00259. No gene is listed for this step.
2. N-Acetyl-L-glutamate => N-Acetyl-L-glutamate 5-phosphate. ATP + N-Acetyl-L-glutamate <=> ADP + N-Acetyl-L-glutamate 5-phosphate (R02649, EC 2.7.2.8). Catalysed by acetylglutamate kinase: argB (IMCC3317_38370).
3. N-Acetyl-L-glutamate 5-phosphate => N-Acetyl-L-glutamate 5-semialdehyde. N-Acetyl-L-glutamate 5-semialdehyde + Orthophosphate + NADP+ <=> N-Acetyl-L-glutamate 5-phosphate + NADPH + H+ (R03443, EC 1.2.1.38). Catalysed by N-acetyl-gamma-glutamyl-phosphate reductase: argC (IMCC3317_38400).
4. N-Acetyl-L-glutamate 5-semialdehyde => N-Acetylornithine. N-Acetylornithine + 2-Oxoglutarate <=> N-Acetyl-L-glutamate 5-semialdehyde + L-Glutamate (R02283, EC 2.6.1.11). Catalysed by acetylornithine/N-succinyldiaminopimelate aminotransferase: argD (IMCC3317_38390), patA_3 (IMCC3317_43920).
5. N-Acetylornithine + Carbamoyl phosphate => N-Acetyl-L-citrulline. Reaction R07245. No gene is listed for this step.
6. N-Acetyl-L-citrulline => L-Citrulline. N-Acetyl-L-citrulline + H2O <=> Acetate + L-Citrulline (R09107, EC 3.5.1.16). Catalysed by acetylornithine deacetylase: argE (IMCC3317_38360).
7. L-Citrulline + L-Aspartate => N-(L-Arginino)succinate. ATP + L-Citrulline + L-Aspartate <=> AMP + Diphosphate + N-(L-Arginino)succinate (R01954, EC 6.3.4.5). Catalysed by argininosuccinate synthase: argG (IMCC3317_38410).
8. N-(L-Arginino)succinate => L-Arginine + Fumarate. N-(L-Arginino)succinate <=> Fumarate + L-Arginine (R01086, EC 4.3.2.1). Catalysed by argininosuccinate lyase: argH_1 (IMCC3317_07850), argH_2 (IMCC3317_38350).

Reaction sequence 2 (genes listed for only part of it):
1. Ammonia => L-Glutamine. ATP + L-Glutamate + Ammonia <=> ADP + Orthophosphate + L-Glutamine (R00253, EC 6.3.1.2). Catalysed by glutamine synthetase: glnA (IMCC3317_16180), glnII (IMCC3317_16190).
2. L-Glutamine => Carbamoyl phosphate. 2 ATP + L-Glutamine + HCO3- + H2O <=> 2 ADP + Orthophosphate + L-Glutamate + Carbamoyl phosphate (R00575, EC 6.3.5.5). Catalysed by carbamoyl-phosphate synthase large subunit: carB (IMCC3317_11740); carbamoyl-phosphate synthase small subunit: carA (IMCC3317_18530).
3. Carbamoyl phosphate => L-Citrulline. Reaction R01398. No gene is listed for this step.
4. L-Citrulline => N-(L-Arginino)succinate. Reaction R01954 (argG), as in step 7 of reaction sequence 1.
5. N-(L-Arginino)succinate => L-Arginine. Reaction R01086 (argH_1, argH_2), as in step 8 of reaction sequence 1.
6. L-Arginine => CO2 + Ammonia. Reaction R13308. No gene is listed for this step.

Further reactions:
- N-Acetylornithine => L-Ornithine. N-Acetylornithine + H2O <=> Acetate + L-Ornithine (R00669, EC 3.5.1.16). Catalysed by acetylornithine deacetylase: argE.
- L-Glutamate <=> Ammonia. L-Glutamate + NAD+ + H2O <=> 2-Oxoglutarate + Ammonia + NADH + H+ (R00243, EC 1.4.1.2). Catalysed by glutamate dehydrogenase: gdhA_3 (IMCC3317_47100).
- L-Glutamate <=> Ammonia. L-Glutamate + NADP+ + H2O <=> 2-Oxoglutarate + Ammonia + NADPH + H+ (R00248, EC 1.4.1.4). Catalysed by glutamate dehydrogenase (NADP+): gdhA_2 (IMCC3317_31180).
- L-Glutamine => Ammonia. L-Glutamine + H2O <=> L-Glutamate + Ammonia (R00256, EC 6.3.5.5). Catalysed by carbamoyl-phosphate synthase large subunit: carB; carbamoyl-phosphate synthase small subunit: carA.
- 2-Oxoglutarate => L-Glutamate. L-Aspartate + 2-Oxoglutarate <=> Oxaloacetate + L-Glutamate (R00355, EC 2.6.1.1). Catalysed by aspartate aminotransferase: IMCC3317_39010, aspC (IMCC3317_40080).

The pathway described above: Arginine biosynthesis - Kordia antarctica
KEGG pathway kan00220
Class: Metabolism > Amino acid metabolism
